Phosphotransferase system (PTS) - Arthrobacter agilis
KEGG pathway aagi02060
Organism: Arthrobacter agilis (Prokaryotes > Bacteria > Actinomycetota > Arthrobacter)
Projected from a reference pathway through KEGG orthologs, so not all of it need apply to this organism.
Only part of this genome's gene assignments is listed here.
Class: Environmental Information Processing > Membrane transport

Interactions and regulation (reference wiring, genes placed by orthology):
  Key: -> activation, -| inhibition, => induced expression, =| repressed expression, --- binding, -+- dissociation, ..> indirect effect, -/- lost interaction, ... state change.
  ptsI -> ptsH (phosphorylation)
  ptsH -> mtlA (phosphorylation)
  mtlA is linked to D-Mannitol 1-phosphate (relation type not given)
  ptsH -> fruA_1/fruA_2 (phosphorylation)
  lacC is linked to beta-D-Fructose 1,6-bisphosphate (relation type not given)
  Mannitol is linked to mtlA (relation type not given)

Genes:
  lacC (NCTC2676_1_00137): Tagatose-6-phosphate kinase [K00882; EC 2.7.1.56]
  fruA_2 (NCTC2676_1_02188): EIIABC-Fru [K02768; EC 2.7.1.202]
  fruA_1 (NCTC2676_1_00136): EIIABC-Fru [K02770; EC 2.7.1.202]
  ptsH (NCTC2676_1_00135): phosphocarrier protein HPr [K02784]
  mtlA (NCTC2676_1_02230): EIICBA-Mtl [K02800; EC 2.7.1.197]
  ptsI (NCTC2676_1_02232): Phosphoenolpyruvate-protein phosphotransferase [K08483; EC 2.7.3.9]
